Protein lipoylation via exogenous pathway in Phasianus colchicus

Class: Protein modification. Proteins placed by automatic annotation (unreviewed entries).

Sub-pathway: protein N(6)-(lipoyl)lysine from lipoate
Step 2 of 2: lipoyl amidotransferase (EC 2.3.1.200). Genes: LIPT1 (A0A669QIU8)
  N(6)-[(R)-lipoyl]-L-lysyl-[glycine-cleavage complex H protein] + L-lysyl-[lipoyl-carrier protein] = L-lysyl-[glycine-cleavage complex H protein] + N(6)-[(R)-lipoyl]-L-lysyl-[lipoyl-carrier protein] [RHEA:16413]
  (R)-lipoyl-5'-AMP + L-lysyl-[lipoyl-carrier protein] = N(6)-[(R)-lipoyl]-L-lysyl-[lipoyl-carrier protein] + AMP + 2 H(+) [RHEA:20473]
